L-arginine biosynthesis in Ascobolus immersus RN42

Class: Amino-acid biosynthesis. Proteins placed by automatic annotation (unreviewed entries).

Sub-pathway: L-arginine from L-ornithine and carbamoyl phosphate
Step 3 of 3: argininosuccinate lyase (EC 4.3.2.1). Genes: BJ508DRAFT_415756 (A0A3N4I0Z1)
  2-(N(omega)-L-arginino)succinate = fumarate + L-arginine [RHEA:24020]

Sub-pathway: N(2)-acetyl-L-ornithine from L-glutamate
Step 1 of 4: amino-acid N-acetyltransferase (EC 2.3.1.1). Genes: BJ508DRAFT_415330 (A0A3N4I3S9)
  L-glutamate + acetyl-CoA = N-acetyl-L-glutamate + CoA + H(+) [RHEA:24292]
Step 1 of 4: amino-acid N-acetyltransferase (EC 2.3.1.1); glutamate N-acetyltransferase (EC 2.3.1.35). Genes: BJ508DRAFT_410759 (A0A3N4IR55)
  L-glutamate + acetyl-CoA = N-acetyl-L-glutamate + CoA + H(+) [RHEA:24292]
  N(2)-acetyl-L-ornithine + L-glutamate = N-acetyl-L-glutamate + L-ornithine [RHEA:15349]
Step 2 of 4: acetylglutamate kinase (EC 2.7.2.8). Genes: BJ508DRAFT_208866 (A0A3N4I6Y9)
  N-acetyl-L-glutamate + ATP = N-acetyl-L-glutamyl 5-phosphate + ADP [RHEA:14629]

Not placed at a step:
Other members. Genes: BJ508DRAFT_415412 (A0A3N4I8G4), BJ508DRAFT_410661 (A0A3N4IZM6)
